C5-Branched dibasic acid metabolism - Candidatus Nitrosocosmicus franklandianus
KEGG pathway nfn00660
Organism: Candidatus Nitrosocosmicus franklandianus (Prokaryotes > Archaea > Nitrososphaerota > Nitrosocosmicus)
Derived from the reference map by orthology, which does not show that the pathway is active here.
Class: Metabolism > Carbohydrate metabolism

Isoleucine biosynthesis, pyruvate => 2-oxobutanoate (module M00535, partly present):
1. Pyruvate => (R)-2-Methylmalate. Reaction R07399. No gene is listed for this step.
2. (R)-2-Methylmalate <=> 2-Methylmaleate. (R)-2-Methylmalate <=> 2-Methylmaleate + H2O (R03896, EC 4.2.1.35). Catalysed by 3-isopropylmalate/(R)-2-methylmalate dehydratase large subunit: leuC (NFRAN_1816), leuC (NFRAN_2330); 3-isopropylmalate/(R)-2-methylmalate dehydratase small subunit: leuD (NFRAN_1817), leuD (NFRAN_2331).
3. 2-Methylmaleate <=> D-erythro-3-Methylmalate. 2-Methylmaleate + H2O <=> D-erythro-3-Methylmalate (R03898, EC 4.2.1.35). Catalysed by 3-isopropylmalate/(R)-2-methylmalate dehydratase large subunit: leuC; 3-isopropylmalate/(R)-2-methylmalate dehydratase small subunit: leuD.
4. D-erythro-3-Methylmalate <=> 2-Oxobutanoate. 2-Oxobutanoate + CO2 + NADH + H+ <=> D-erythro-3-Methylmalate + NAD+ (R00994, EC 1.1.1.85). Catalysed by 3-isopropylmalate dehydrogenase: leuB (NFRAN_3097).

Further reactions:
Pyruvate => (S)-2-Acetolactate. (S)-2-Acetolactate + CO2 <=> 2 Pyruvate (R00226, EC 2.2.1.6). Catalysed by acetolactate synthase I/II/III large subunit: alsS (NFRAN_0463), ilvB (NFRAN_3094); acetolactate synthase I/III small subunit: ilvH (NFRAN_3095).
Itaconate <=> Itaconyl-CoA. ATP + Itaconate + CoA <=> ADP + Orthophosphate + Itaconyl-CoA (R02404, EC 6.2.1.5). Catalysed by succinyl-CoA synthetase alpha subunit: sucD (NFRAN_0741); succinyl-CoA synthetase beta subunit: sucC (NFRAN_0742).
